7,8-dihydroneopterin triphosphate biosynthesis in Fusarium pseudograminearum CS3096

Class: Cofactor biosynthesis. Proteins placed by automatic annotation (unreviewed entries).

Sub-pathway: 7,8-dihydroneopterin triphosphate from GTP
Step 1 of 1: GTP cyclohydrolase I (EC 3.5.4.16). Genes: FPSE_05804 (K3W0E9)
  GTP + H2O = 7,8-dihydroneopterin 3'-triphosphate + formate + H(+) [RHEA:17473]
